D-glycero-D-manno-heptose 7-phosphate biosynthesis in Oryzomicrobium terrae

Class: Carbohydrate biosynthesis. Proteins placed by automatic annotation (unreviewed entries).

Sub-pathway: D-glycero-alpha-D-manno-heptose 7-phosphate and D-glycero-beta-D-manno-heptose 7-phosphate from sedoheptulose 7-phosphate
Step 1 of 1: D-sedoheptulose-7-phosphate isomerase (EC 5.3.1.28). Genes: gmhA (OTERR_25420, A0A5C1ECL4)
  2 D-sedoheptulose 7-phosphate = D-glycero-alpha-D-manno-heptose 7-phosphate + D-glycero-beta-D-manno-heptose 7-phosphate [RHEA:27489]
